Adenosylcobalamin biosynthesis in Frisingicoccus caecimuris

Class: Cofactor biosynthesis. Proteins placed by automatic annotation (unreviewed entries).

Sub-pathway: cob(II)yrinate a,c-diamide from sirohydrochlorin (anaerobic route)
Step 6 of 10: cobalt-precorrin-5B (C(1))-methyltransferase (EC 2.1.1.195). Genes: cbiD (EV212_101443, A0A4R2LH26)
  Co-precorrin-5B + S-adenosyl-L-methionine = Co-precorrin-6A + S-adenosyl-L-homocysteine [RHEA:26285]
Step 10 of 10: cobyrinate a,c-diamide synthase (glutamine-hydrolyzing) (EC 6.3.5.11). Genes: cbiA (EV212_101413, A0A4R2LGZ9)
  cob(II)yrinate + 2 L-glutamine + 2 ATP + 2 H2O = cob(II)yrinate a,c diamide + 2 L-glutamate + 2 ADP + 2 phosphate + 2 H(+) [RHEA:26289]

Sub-pathway: adenosylcobalamin from cob(II)yrinate a,c-diamide
Step 5 of 7: adenosylcobinamide-phosphate guanylyltransferase (EC 2.7.7.62); adenosylcobinamide kinase (EC 2.7.1.156). Genes: EV212_11034 (A0A4R2LAU2)
  adenosylcob(III)inamide phosphate + GTP + H(+) = adenosylcob(III)inamide-GDP + diphosphate [RHEA:22712]
  adenosylcob(III)inamide + GTP = adenosylcob(III)inamide phosphate + GDP + H(+) [RHEA:15765]
  adenosylcob(III)inamide + ATP = adenosylcob(III)inamide phosphate + ADP + H(+) [RHEA:15769]
Step 7 of 7: adenosylcobinamide-GDP ribazoletransferase (EC 2.7.8.26). Genes: cobS (EV212_11033, A0A4R2LC40)
  alpha-ribazole 5'-phosphate + adenosylcob(III)inamide-GDP = adenosylcob(III)alamin 5'-phosphate + GMP + H(+) [RHEA:23560]
  alpha-ribazole + adenosylcob(III)inamide-GDP = adenosylcob(III)alamin + GMP + H(+) [RHEA:16049]

Not placed at a step:
Member: threonine-phosphate decarboxylase (EC 4.1.1.81). Genes: EV212_101406 (A0A4R2M0T1)
  O-phospho-L-threonine + H(+) = (R)-1-aminopropan-2-yl phosphate + CO2 [RHEA:11492]
Other members. Genes: EV212_10272 (A0A4R2LBY1), cobD (EV212_101412, A0A4R2LDS2), EV212_101442 (A0A4R2LDU7), cobQ (EV212_101404, A0A4R2LG19), EV212_101414 (A0A4R2LG29), EV212_101440 (A0A4R2LLR0), EV212_101419 (A0A4R2LRA0), EV212_101439 (A0A4R2LRC1)
